Murein Biosynthesis in Catelliglobosispora koreensis DSM 44566
Subsystem of EMBL GEMs Catelliglobosispora koreensis DSM 44566, a genome-scale metabolic model of Catelliglobosispora koreensis DSM 44566. It holds 12 reactions and 7 genes.
The model file names no subsystems; reactions are grouped by the subsystem or pathway that their identifiers have in BiGG, VMH, KEGG or MetaCyc, so a group may be only a fragment of its pathway.

reaction | equation | compartment | EC | gene rule | PMID
MDDCP5pp: Murein D,D-carboxypeptidase (murein5p3p) (periplasm) | H2O + Two linked disacharide pentapeptide and tripeptide murein units (uncrosslinked, middle of chain) => D-Alanine + Two linked disacharide tetrapeptide and tripeptide murein units (uncrosslinked, middle of chain) | periplasm | 3.4.16.4 | WP_020520863.1 | -
MLDCP2Bpp: Murein L,D-carboxypeptidase (murein4p3p) (periplasm) | H2O + Two linked disacharide tetrapeptide and tripeptide murein units (uncrosslinked, middle of chain) => D-Alanine + Two linked disacharide tripeptide murein units (uncrosslinked, middle of chain) | periplasm | 3.4.17.13 | - | -
MPTG: Murein polymerizing transglycosylase | 2 Undecaprenyl-diphospho-N-acetylmuramoyl-(N-acetylglucosamine)-L-ala-D-glu-meso-2,6-diaminopimeloyl-D-ala-D-ala [cytosol] => 2 H+ [cytosol] + 2 Undecaprenyl diphosphate [cytosol] + Two linked disacharide pentapeptide murein units (uncrosslinked, middle of chain) [periplasm] | several | - | WP_020519896.1 or WP_020520792.1 or WP_020521909.1 or WP_020522943.1 or (WP_020522694.1 and WP_020522943.1) | -
MCTP1App: Murein crosslinking transpeptidase 1A:(A2pm->D-ala) (periplasm) | Two linked disacharide pentapeptide murein units (uncrosslinked, middle of chain) => D-Alanine + Two disacharide linked murein units, pentapeptide crosslinked tetrapeptide (A2pm->D-ala) (middle of chain) | periplasm | - | WP_020522943.1 or WP_020523219.1 | -
MDDCP1pp: Murein D,D-carboxypeptidase (murein5px4p) (periplasm) | H2O + Two disacharide linked murein units, pentapeptide crosslinked tetrapeptide (A2pm->D-ala) (middle of chain) => D-Alanine + Two disacharide linked murein units, tetrapeptide corsslinked tetrapeptide (A2pm->D-ala) (middle of chain) | periplasm | 3.4.16.4 | WP_020520863.1 | -
MCTP1Bpp: Murein crosslinking transpeptidase 1B:(A2pm->A2pm) (periplasm) | Two linked disacharide pentapeptide murein units (uncrosslinked, middle of chain) => D-Alanyl-D-alanine + Two disacharide linked murein units, pentapeptide corsslinked tripeptide (A2pm->A2pm) (middle of chain) | periplasm | - | WP_020522943.1 or WP_020523219.1 | -
MDDCP3pp: Murein D,D-carboxypeptidase (murein5p5p) (periplasm) | H2O + Two linked disacharide pentapeptide murein units (uncrosslinked, middle of chain) => D-Alanine + Two linked disacharide pentapeptide and tetrapeptide murein units (uncrosslinked, middle of chain) | periplasm | 3.4.16.4 | WP_020520863.1 | -
MDDCP4pp: Murein D,D-carboxypeptidase (murein5p4p) (periplasm) | H2O + Two linked disacharide pentapeptide and tetrapeptide murein units (uncrosslinked, middle of chain) => D-Alanine + Two linked disacharide tetrapeptide murein units (uncrosslinked, middle of chain) | periplasm | 3.4.16.4 | WP_020520863.1 | -
MLDCP1Bpp: Murein L,D-carboxypeptidase (murein4p4p) (periplasm) | H2O + Two linked disacharide tetrapeptide murein units (uncrosslinked, middle of chain) => D-Alanine + Two linked disacharide tetrapeptide and tripeptide murein units (uncrosslinked, middle of chain) | periplasm | 3.4.17.13 | - | -
MPTG2: Murein polymerizing transglycosylase 2 (three linked units) | Undecaprenyl-diphospho-N-acetylmuramoyl-(N-acetylglucosamine)-L-ala-D-glu-meso-2,6-diaminopimeloyl-D-ala-D-ala [cytosol] + Two linked disacharide pentapeptide murein units (uncrosslinked, middle of chain) [periplasm] => H+ [cytosol] + Undecaprenyl diphosphate [cytosol] + Three linked disacharide pentapeptide murein units (uncrosslinked, middle of chain) [periplasm] | several | - | WP_020522943.1 or (WP_020522694.1 and WP_020522943.1) | -
MCTP2App: Murein crosslinking transpeptidase 1A:(A2pm->D-ala) (periplasm) | Three linked disacharide pentapeptide murein units (uncrosslinked, middle of chain) => 2 D-Alanine + Three disacharide linked murein units (pentapeptide crosslinked tetrapeptide (A2pm->D-ala) tetrapeptide corsslinked tetrapeptide (A2pm->D-ala)) (middle of chain) | periplasm | - | WP_020522943.1 or WP_020523219.1 | -
MDDCP2pp: Murein D,D-carboxypeptidase (murein5px4px4p) (periplasm) | H2O + Three disacharide linked murein units (pentapeptide crosslinked tetrapeptide (A2pm->D-ala) tetrapeptide corsslinked tetrapeptide (A2pm->D-ala)) (middle of chain) => D-Alanine + Three disacharide linked murein units (tetrapeptide crosslinked tetrapeptide (A2pm->D-ala) & tetrapeptide corsslinked tetrapeptide (A2pm->D-ala)) (middle of chain) | periplasm | 3.4.16.4 | WP_020520863.1 | -